Organism: Sutcliffiella cohnii. Proteins placed by automatic annotation (unreviewed entries).

Sub-pathway: heme O from protoheme
Step 1 of 1: heme o synthase (EC 2.5.1.141). Genes: ctaB (BC6307_01930, A0A223KL89), ctaB (BC6307_13285, A0A223KS57)
  heme b + (2E,6E)-farnesyl diphosphate + H2O = Fe(II)-heme o + diphosphate [RHEA:28070]

Pathway: heme O biosynthesis (porphyrin-containing compound metabolism) in Sutcliffiella cohnii.
